# Amino acid metabolism > biosynthesis > shikimate family > tryptophan > tryptophan synthase heterodimer > subunit alpha

Organism: Oropetium thomaeum
Source: MapMan bin assignment (PLAZA 5.0)

Genes assigned to this bin (3):
- Ot_Chr4_g07867
- Ot_Chr4_g07868
- Ot_Chr7_g23023

Identifier: 4.1.5.3.5.1
Parent bin: Amino acid metabolism > biosynthesis > shikimate family > tryptophan > tryptophan synthase heterodimer
